MapMan bin: Solute transport > channels > MIP family > tonoplast intrinsic protein (TIP)
Species: Spirodela polyrhiza
Database: MapMan bin assignment (MapMan store resource 545)
Identifier: 24.3.1.3
Parent bin: Solute transport > channels > MIP family

Genes assigned to this bin (9):
- spipo26g0001200
- spipo11g0033800
- spipo17g0039800
- spipo23g0025000
- spipo17g0045100
- spipo26g0001300
- spipo1g0083300
- spipo1g0083100
- spipo1g0083200
